Organism: Arthrobacter woluwensis. Proteins placed by automatic annotation (unreviewed entries).

Other members. Genes: SAMN04489745_2868 (A0A1H4SI23)

Pathway: protein glycosylation (protein modification) in Arthrobacter woluwensis.
